MapMan bin: Protein homeostasis > autophagy > phagophore expansion > ATG8-binding cargo receptor activities
Species: Setaria italica
Database: MapMan bin assignment (PLAZA 5.0)
Identifier: 19.3.3.1
Parent bin: Protein homeostasis > autophagy > phagophore expansion
Child terms with annotated genes: Protein homeostasis > autophagy > phagophore expansion > ATG8-binding cargo receptor activities > cargo receptor protein (ATI1/2) (3); Protein homeostasis > autophagy > phagophore expansion > ATG8-binding cargo receptor activities > cargo receptor protein (NBR1) (2); Protein homeostasis > autophagy > phagophore expansion > ATG8-binding cargo receptor activities > cargo receptor protein (PUX7/8/9/13) (3)

Protein homeostasis > autophagy > phagophore expansion > ATG8-binding cargo receptor activities > cargo receptor protein (ATI1/2) (3):
Seita.1G371000 Seita.2G113600 Seita.7G020200

Protein homeostasis > autophagy > phagophore expansion > ATG8-binding cargo receptor activities > cargo receptor protein (NBR1) (2):
Seita.1G216500 Seita.7G137000

Protein homeostasis > autophagy > phagophore expansion > ATG8-binding cargo receptor activities > cargo receptor protein (PUX7/8/9/13) (3):
- Seita.3G020900
- Seita.2G281900
- Seita.6G235700
